Gibberellin biosynthesis I (non C-3, non C-13 hydroxylation)

Organism: Phaseolus vulgaris
Source: Plant Reactome R-PVU-1119625; GO: gibberellin biosynthetic process (GO:0009686)

Inferred computationally, by protein orthology, from the curated rice pathway; names of forms and residue numbers follow that pathway's proteins.

Part of: Hormone signaling, transport, and metabolism

Steps in order:

Reaction 1: GA12+O2+alpha-ketoglutarate->GA15+CO2+succinate
Reaction: GA12 + O2 + 2OG => GA15 + CO2 + SUCCA
Compartment: cytosol
Where:
  GA12 = gibberellin A12
  2OG = 2-oxoglutarate(2-)
  GA15 = gibberellin A15 (diacid form)
  SUCCA = succinate(2-)
Leads to: step 2

Reaction 2: GA15+alpha-ketoglutarate+O2->GA24+succinate+CO2+H2O
Reaction: GA15 + 2OG + O2 => GA24 + SUCCA + CO2 + H2O
Compartment: cytosol
Catalysed by: gibberellin 20-oxidase, 2-oxoglutarate-dependent dioxygenase activity (EC 1.14.11)
Where:
  GA24 = gibberellin A24
  gibberellin 20-oxidase = any of Homologues of gibberellin 2-beta-dioxygenase 7 (LOC_OS07G01340.1), LOC137838138
  Homologues of gibberellin 2-beta-dioxygenase 7 (LOC_OS07G01340.1) = any of LOC137834459, LOC137834458, LOC137810413, LOC137828136
Leads to: step 4, step 3

Reaction 3: GA24+O2+alpha-ketoglutarate->GA9+CO2+succinate
Reaction: GA24 + O2 + 2OG => GA9 + CO2 + SUCCA
Compartment: cytosol
Where:
  GA9 = gibberellin A9

Reaction 4: GA24+O2+alpha-ketoglutarate->GA25+CO2+succinate
Reaction: GA24 + O2 + 2OG => GA25 + CO2 + SUCCA
Compartment: cytosol
Where:
  GA25 = gibberellin A25

Genes (5): LOC137810413, LOC137828136, LOC137834458, LOC137834459, LOC137838138